A KEGG organism pathway
Organism: Paracoccus zhejiangensis (Prokaryotes > Bacteria > Alphaproteobacteria > Paracoccus)
Genes are placed on KEGG's reference pathway by orthology. The organism may not use every step.

[Reaction sequence 1]
(1) D-Galactose <=> alpha-D-Galactose (R10619, EC 5.1.3.3). Catalysed by aldose 1-epimerase: CX676_01065, CX676_14765.
(2) alpha-D-Galactose => alpha-D-Galactose 1-phosphate. ATP + alpha-D-Galactose <=> ADP + alpha-D-Galactose 1-phosphate (R01092, EC 2.7.1.6). Catalysed by galactokinase: galK (CX676_19520).
(3) alpha-D-Galactose 1-phosphate + UDP-glucose <=> UDP-alpha-D-galactose + D-Glucose 1-phosphate. UDP-glucose + alpha-D-Galactose 1-phosphate <=> D-Glucose 1-phosphate + UDP-alpha-D-galactose (R00955, EC 2.7.7.12). Catalysed by UDPglucose--hexose-1-phosphate uridylyltransferase: CX676_19515.
(4) UDP-alpha-D-galactose <=> UDP-glucose. UDP-glucose <=> UDP-alpha-D-galactose (R00291, EC 5.1.3.2). Catalysed by UDP-glucose 4-epimerase: galE (CX676_04790), galE (CX676_15205), galE (CX676_19510).

[Reaction sequence 2]
(1) D-Galactonate => 2-Dehydro-3-deoxy-D-galactonate. D-Galactonate <=> 2-Dehydro-3-deoxy-D-galactonate + H2O (R03033, EC 4.2.1.6). Catalysed by galactonate dehydratase: CX676_14785, CX676_16820.
(2) 2-Dehydro-3-deoxy-D-galactonate => 2-Dehydro-3-deoxy-6-phospho-D-galactonate. ATP + 2-Dehydro-3-deoxy-D-galactonate <=> ADP + 2-Dehydro-3-deoxy-6-phospho-D-galactonate (R03387, EC 2.7.1.58). Catalysed by 2-dehydro-3-deoxygalactonokinase: CX676_12170.
(3) 2-Dehydro-3-deoxy-6-phospho-D-galactonate => D-Glyceraldehyde 3-phosphate. 2-Dehydro-3-deoxy-6-phospho-D-galactonate <=> Pyruvate + D-Glyceraldehyde 3-phosphate (R01064, EC 4.1.2.21). Catalysed by 2-dehydro-3-deoxyphosphogalactonate aldolase: CX676_12175.
(4) D-Glyceraldehyde 3-phosphate => 3-Phospho-D-glyceroyl phosphate. D-Glyceraldehyde 3-phosphate + Orthophosphate + NAD+ <=> 3-Phospho-D-glyceroyl phosphate + NADH + H+ (R01061, EC 1.2.1.12). Catalysed by glyceraldehyde 3-phosphate dehydrogenase (phosphorylating): gap (CX676_09340).
(5) 3-Phospho-D-glyceroyl phosphate => 3-Phospho-D-glycerate. ATP + 3-Phospho-D-glycerate <=> ADP + 3-Phospho-D-glyceroyl phosphate (R01512, EC 2.7.2.3). Catalysed by phosphoglycerate kinase: pgk (CX676_05985).

[Further reactions]
  Galactitol => D-Tagatose. Galactitol + NAD+ <=> D-Tagatose + NADH + H+ (R02928, EC 1.1.1.16). Catalysed by galactitol 2-dehydrogenase / sorbitol dehydrogenase: CX676_14290.
  D-Tagatose 6-phosphate <=> D-Tagatose 1,6-bisphosphate. D-Tagatose 6-phosphate + ATP <=> D-Tagatose 1,6-bisphosphate + ADP (R03236, EC 2.7.1.11). Catalysed by 6-phosphofructokinase 2: CX676_09805.
  D-Tagatose 6-phosphate <=> D-Tagatose 1,6-bisphosphate. CTP + D-Tagatose 6-phosphate <=> CDP + D-Tagatose 1,6-bisphosphate (R03237, EC 2.7.1.11). Catalysed by 6-phosphofructokinase 2: CX676_09805.
  D-Tagatose 6-phosphate <=> D-Tagatose 1,6-bisphosphate. UTP + D-Tagatose 6-phosphate <=> UDP + D-Tagatose 1,6-bisphosphate (R03238, EC 2.7.1.11). Catalysed by 6-phosphofructokinase 2: CX676_09805.
  D-Tagatose 6-phosphate <=> D-Tagatose 1,6-bisphosphate. ITP + D-Tagatose 6-phosphate <=> IDP + D-Tagatose 1,6-bisphosphate (R03239, EC 2.7.1.11). Catalysed by 6-phosphofructokinase 2: CX676_09805.
  D-Galactose => D-Galactono-1,4-lactone. D-Galactose + NAD+ <=> D-Galactono-1,4-lactone + NADH + H+ (R01094, EC 1.1.1.48). Catalysed by D-galactose 1-dehydrogenase: CX676_01055.
  D-Galactose => D-Galactono-1,4-lactone. D-Galactose + NADP+ <=> D-Galactono-1,4-lactone + NADPH + H+ (R01097, EC 1.1.1.48). Catalysed by D-galactose 1-dehydrogenase: CX676_01055.
  alpha-D-Glucose <=> alpha-D-Glucose 6-phosphate. ATP + alpha-D-Glucose <=> ADP + alpha-D-Glucose 6-phosphate (R01786, EC 2.7.1.2). Catalysed by glucokinase: CX676_13850.
  alpha-D-Galactosyl-(1->3)-1D-myo-inositol <=> D-Galactose + myo-Inositol. alpha-D-Galactosyl-(1->3)-1D-myo-inositol + H2O <=> myo-Inositol + D-Galactose (R01194, EC 3.2.1.22). Catalysed by alpha-galactosidase: CX676_19505.
  Raffinose => Sucrose. Raffinose + H2O <=> D-Galactose + Sucrose (R01103, EC 3.2.1.22). Catalysed by alpha-galactosidase: CX676_19505.
  Sucrose => D-Glucose + D-Fructose. Sucrose + H2O <=> D-Fructose + D-Glucose (R00801, EC 3.2.1.20, 3.2.1.26). Catalysed by alpha-glucosidase: CX676_13580, CX676_17140, CX676_21800; beta-fructofuranosidase: CX676_19420.
  Raffinose => Melibiose. Raffinose + H2O <=> Melibiose + D-Fructose (R02410, EC 3.2.1.26). Catalysed by beta-fructofuranosidase: CX676_19420.
  Melibiose => D-Galactose + D-Glucose. Melibiose + H2O <=> D-Galactose + D-Glucose (R01101, EC 3.2.1.22). Catalysed by alpha-galactosidase: CX676_19505.
  Stachyose => D-Galactose + Raffinose. Stachyose + H2O <=> Raffinose + D-Galactose (R03634, EC 3.2.1.22). Catalysed by alpha-galactosidase: CX676_19505.
  Stachyose => D-Gal alpha 1->6D-Gal alpha 1->6D-Glucose. Stachyose + H2O <=> D-Gal alpha 1->6D-Gal alpha 1->6D-Glucose + D-Fructose (R03635, EC 3.2.1.26). Catalysed by beta-fructofuranosidase: CX676_19420.
  D-Gal alpha 1->6D-Gal alpha 1->6D-Glucose => Melibiose + D-Galactose. D-Gal alpha 1->6D-Gal alpha 1->6D-Glucose + H2O <=> D-Galactose + Melibiose (R05549, EC 3.2.1.22). Catalysed by alpha-galactosidase: CX676_19505.
  D-Glucose 1-phosphate <=> UDP-glucose. UTP + D-Glucose 1-phosphate <=> Diphosphate + UDP-glucose (R00289, EC 2.7.7.9). Catalysed by UTP--glucose-1-phosphate uridylyltransferase: CX676_15210.
  D-Glucose 1-phosphate <=> alpha-D-Glucose 6-phosphate (R00959, EC 5.4.2.2). Catalysed by phosphoglucomutase: CX676_17165.
  3-beta-D-Galactosyl-sn-glycerol <=> Glycerol + D-Galactose. 3-beta-D-Galactosyl-sn-glycerol + H2O <=> D-Galactose + Glycerol (R01104, EC 3.2.1.22). Catalysed by alpha-galactosidase: CX676_19505.
  Epimelibiose <=> D-Mannose + D-Galactose. Epimelibiose + H2O <=> D-Mannose + D-Galactose (R01329, EC 3.2.1.22). Catalysed by alpha-galactosidase: CX676_19505.
  Melibiitol <=> D-Sorbitol + D-Galactose. Melibiitol + H2O <=> D-Sorbitol + D-Galactose (R02926, EC 3.2.1.22). Catalysed by alpha-galactosidase: CX676_19505.

[Compounds on the reference map, across all species]
UDP-glucose; D-Glucose; UDP-alpha-D-galactose; D-Fructose 6-phosphate; Sucrose; D-Fructose; D-Glucose 1-phosphate; Glycerone phosphate; Glycerol; D-Glyceraldehyde 3-phosphate; D-Galactose; myo-Inositol; D-Mannose; Lactose; alpha-D-Glucose; alpha-D-Galactose 1-phosphate; Raffinose; D-Glyceraldehyde; alpha-D-Glucose 6-phosphate; D-Sorbitol; D-Tagatose; D-Galactonate; alpha-D-Galactose; D-Tagatose 6-phosphate; D-Galactose 6-phosphate; N-Acetyl-D-galactosamine; 2-Dehydro-3-deoxy-D-galactonate; alpha-D-Galactosyl-(1->3)-1D-myo-inositol; 2-Dehydro-3-deoxy-6-phospho-D-galactonate; Stachyose; Galactitol; D-Galactosamine; D-Galactono-1,5-lactone; D-Galactono-1,4-lactone; UDP-alpha-D-galactofuranose; D-Tagatose 1,6-bisphosphate; Lactose 6'-phosphate; Melibiitol; Epimelibiose; 3-beta-D-Galactosyl-sn-glycerol; Melibiose; D-Gal alpha 1->6D-Gal alpha 1->6D-Glucose; Galactan; Galactitol 1-phosphate; N-Acetyl-D-galactosamine 6-phosphate; D-Galactosamine 6-phosphate

This pathway is Galactose metabolism - Paracoccus zhejiangensis.
KEGG pathway pzh00052
Class: Metabolism > Carbohydrate metabolism

[Modules complete in this genome]
  Galactonate degradation, De Ley-Doudoroff pathway, galactonate => glycerate-3P (M00552)
  Galactose degradation, Leloir pathway, galactose => alpha-D-glucose-1P (M00632)
  UDP-Gal biosynthesis, Gal => UDP-Gal (M00554)

[Related pathways]
  Glycolysis / Gluconeogenesis; Pentose phosphate pathway; Pentose and glucuronate interconversions; Fructose and mannose metabolism; Amino sugar and nucleotide sugar metabolism
